Glyoxylate and dicarboxylate metabolism - Phalacrocorax aristotelis (European shag)
KEGG pathway parx00630
Organism: Phalacrocorax aristotelis (European shag) (Eukaryotes > Animals > Birds > other Neoaves)
Genes are placed on KEGG's reference pathway by orthology. The organism may not use every step.
Only part of this genome's gene assignments is listed here.
Class: Metabolism > Carbohydrate metabolism

[Photorespiration (module M00532, partly present)]
1. D-Ribulose 1,5-bisphosphate => 2-Phosphoglycolate + 3-Phospho-D-glycerate. Reaction R03140.
2. 2-Phosphoglycolate => Glycolate. 2-Phosphoglycolate + H2O <=> Glycolate + Orthophosphate (R01334, EC 3.1.3.18). Catalysed by phosphoglycolate phosphatase: PGP (142062358).
3. Glycolate + Oxygen <=> Glyoxylate + Hydrogen peroxide (R00475, EC 1.1.3.15). Catalysed by (S)-2-hydroxy-acid oxidase: HAO1 (142054950), HAO2 (142063931).
4. Hydrogen peroxide => Oxygen. 2 Hydrogen peroxide <=> Oxygen + 2 H2O (R00009, EC 1.11.1.6). Catalysed by catalase: CAT (142058006).
5. From the product of step 3: Glyoxylate + L-Glutamate => 2-Oxoglutarate + Glycine. Glycine + 2-Oxoglutarate <=> Glyoxylate + L-Glutamate (R00372, EC 2.6.1.44). Catalysed by alanine-glyoxylate transaminase / (R)-3-amino-2-methylpropionate-pyruvate transaminase: AGXT2 (142050501); alanine-glyoxylate transaminase / serine-glyoxylate transaminase / serine-pyruvate transaminase: AGXT (142060080).
Alternative to step 5: Glyoxylate => Glycine. L-Alanine + Glyoxylate <=> Pyruvate + Glycine (R00369, EC 2.6.1.44). Catalysed by alanine-glyoxylate transaminase / (R)-3-amino-2-methylpropionate-pyruvate transaminase: AGXT2; alanine-glyoxylate transaminase / serine-glyoxylate transaminase / serine-pyruvate transaminase: AGXT.
6. Glycine => L-Serine. 5,10-Methylenetetrahydrofolate + Glycine + H2O <=> Tetrahydrofolate + L-Serine (R00945, EC 2.1.2.1). Catalysed by glycine hydroxymethyltransferase: SHMT2 (142048714), SHMT1 (142062412).
7. L-Serine + Glyoxylate <=> Hydroxypyruvate + Glycine (R00588, EC 2.6.1.45). Catalysed by alanine-glyoxylate transaminase / serine-glyoxylate transaminase / serine-pyruvate transaminase: AGXT.
8. Hydroxypyruvate => D-Glycerate. D-Glycerate + NAD+ <=> Hydroxypyruvate + NADH + H+ (R01388, EC 1.1.1.81). Catalysed by glyoxylate/hydroxypyruvate reductase: GRHPR (142050620). Alternatively: D-Glycerate + NADP+ <=> Hydroxypyruvate + NADPH + H+ (R01392, EC 1.1.1.79, 1.1.1.81). Catalysed by glyoxylate/hydroxypyruvate reductase: GRHPR.
9. D-Glycerate => 3-Phospho-D-glycerate. Reaction R01514.
10. From the product of step 7: Glycine => Ammonia. Glycine + Tetrahydrofolate + NAD+ <=> 5,10-Methylenetetrahydrofolate + Ammonia + CO2 + NADH + H+ (R01221, EC 1.4.1.27). Catalysed by dihydrolipoyl dehydrogenase: DLD (142051809); glycine cleavage system T protein (aminomethyltransferase): AMT (142058756); glycine cleavage system H protein: GCSH (142060930).

[Glyoxylate cycle (module M00012, partly present)]
1. Acetyl-CoA + Oxaloacetate <=> Citrate. Citrate + CoA <=> Acetyl-CoA + H2O + Oxaloacetate (R00351, EC 2.3.3.1). Catalysed by citrate synthase: CS (142048542).
2. Citrate <=> cis-Aconitate. Citrate <=> cis-Aconitate + H2O (R01325, EC 4.2.1.3). Catalysed by aconitate hydratase: ACO2 (142049968), ACO1 (142050580).
3. cis-Aconitate <=> Isocitrate. Isocitrate <=> cis-Aconitate + H2O (R01900, EC 4.2.1.3). Catalysed by aconitate hydratase: ACO2, ACO1.
4. Isocitrate => Glyoxylate. Reaction R00479.
5. Acetyl-CoA + Glyoxylate => (S)-Malate. Reaction R00472 or R00473 then R10612.
6. (S)-Malate <=> Oxaloacetate. (S)-Malate + NAD+ <=> Oxaloacetate + NADH + H+ (R00342, EC 1.1.1.37). Catalysed by malate dehydrogenase: MDH1 (142055020); malate dehydrogenase: MDH2 (142066019).

[Propanoyl-CoA metabolism, propanoyl-CoA => succinyl-CoA (module M00741, partly present)]
1. Propanoyl-CoA => (S)-Methylmalonyl-CoA. ATP + Propanoyl-CoA + HCO3- <=> ADP + Orthophosphate + (S)-Methylmalonyl-CoA (R01859, EC 6.4.1.3). Catalysed by propionyl-CoA carboxylase alpha subunit: PCCA (142056001); propionyl-CoA carboxylase beta subunit: PCCB (142059996).
2. (S)-Methylmalonyl-CoA => (R)-Methylmalonyl-CoA. Reaction R02765.
3. (R)-Methylmalonyl-CoA <=> Succinyl-CoA (R00833, EC 5.4.99.2). Catalysed by methylmalonyl-CoA mutase: MMUT (142054270).

[Further reactions]
Acetyl-CoA => Acetoacetyl-CoA. 2 Acetyl-CoA <=> CoA + Acetoacetyl-CoA (R00238, EC 2.3.1.9). Catalysed by acetyl-CoA C-acetyltransferase: ACAT1 (142052461), ACAT2 (142054869).
Glycolate <=> Glyoxylate. Glycolate + NADP+ <=> Glyoxylate + NADPH + H+ (R00465, EC 1.1.1.79). Catalysed by glyoxylate/hydroxypyruvate reductase: GRHPR.
L-Glutamate => L-Glutamine. ATP + L-Glutamate + Ammonia <=> ADP + Orthophosphate + L-Glutamine (R00253, EC 6.3.1.2). Catalysed by glutamine synthetase: GLUL (142058919), 142065611.
Hydroxypyruvate <=> 2-Hydroxy-3-oxopropanoate (R01394, EC 5.3.1.22). Catalysed by hydroxypyruvate isomerase: HYI (142059258).
D-Glycerate => 2-Phospho-D-glycerate. D-Glycerate + ATP <=> 2-Phospho-D-glycerate + ADP (R08572, EC 2.7.1.165). Catalysed by glycerate 2-kinase: GLYCTK (142058684).
Acetate => Acetyl-CoA. ATP + Acetate + CoA <=> AMP + Diphosphate + Acetyl-CoA (R00235, EC 6.2.1.1). Catalysed by acetyl-CoA synthetase: ACSS1 (142055102), ACSS2 (142063990).
